One subsystem of Roseitalea-porphyridii (paromita98/RECONSTRUCTION-OF-GENOME-SCALE-METABOLIC-MODEL), a genome-scale metabolic model of Roseitalea porphyridii: 3 reactions.

1. Geranylgeranyl-diphosphate:geranylgeranyl-diphosphate geranylgeranyltransferase, EC 2.5.1.32
   2 Geranylgeranyl diphosphate => PPi + H+ + Prephytoene diphosphate  (cytosol)

2. prephytoene diphosphate:geranylgeranyl-diphosphate geranylgeranyltransferase, EC 2.5.1.32
   Prephytoene diphosphate => PPi + H+ + 15-cis-Phytoene  (cytosol)

3. prephytoene diphosphate:geranylgeranyl-diphosphate geranylgeranyltransferase, EC 2.5.1.32
   Prephytoene diphosphate => PPi + H+ + Phytoene  (cytosol)

Subsystem: trans-lycopene biosynthesis II (oxygenic phototrophs and green sulfur bacteria)